Cysteine and methionine metabolism - Paracoccus sp. Arc7-R13
KEGG pathway parr00270
Organism: Paracoccus sp. Arc7-R13 (Prokaryotes > Bacteria > Alphaproteobacteria > Paracoccus)
The steps and any description are KEGG's general ones. This genome's genes are matched to them by orthology.
Class: Metabolism > Amino acid metabolism

Cysteine and methionine are sulfur-containing amino acids. Cysteine is synthesized from serine through different pathways in different organism groups. In bacteria and plants, cysteine is converted from serine (via acetylserine) by transfer of hydrogen sulfide. In animals, methionine-derived homocysteine is used as sulfur source and its condensation product with serine (cystathionine) is converted to cysteine. Cysteine is metabolized to pyruvate in multiple routes. Methionine is an essential amino acid, which animals cannot synthesize. In bacteria and plants, methionine is synthesized from aspartate. S-Adenosylmethionine (SAM), synthesized from methionine and ATP, is a methyl group donor in many important transfer reactions including DNA methylation for regulation of gene expression. SAM may also be used to regenerate methionine in the methionine salvage pathway.

Cysteine biosynthesis, serine => cysteine (module M00021, complete in this genome)
1. L-Serine <=> O-Acetyl-L-serine. L-Serine + Acetyl-CoA <=> O-Acetyl-L-serine + CoA (R00586, EC 2.3.1.30). Catalysed by serine O-acetyltransferase: cysE (EOJ32_09140).
2. O-Acetyl-L-serine + Hydrogen sulfide => L-Cysteine. O-Acetyl-L-serine + Hydrogen sulfide <=> L-Cysteine + Acetate (R00897, EC 2.5.1.47). Catalysed by cysteine synthase: EOJ32_10210.

Methionine biosynthesis, aspartate => homoserine => methionine (module M00017, partly present)
1. L-Aspartate => 4-Phospho-L-aspartate. ATP + L-Aspartate <=> ADP + 4-Phospho-L-aspartate (R00480, EC 2.7.2.4). Catalysed by aspartate kinase: EOJ32_05765, EOJ32_12950.
2. 4-Phospho-L-aspartate => L-Aspartate 4-semialdehyde. L-Aspartate 4-semialdehyde + Orthophosphate + NADP+ <=> 4-Phospho-L-aspartate + NADPH + H+ (R02291, EC 1.2.1.11). Catalysed by aspartate-semialdehyde dehydrogenase: EOJ32_01765.
3. L-Aspartate 4-semialdehyde <=> L-Homoserine. L-Homoserine + NAD+ <=> L-Aspartate 4-semialdehyde + NADH + H+ (R01773, EC 1.1.1.3). Catalysed by homoserine dehydrogenase: EOJ32_11135. Alternatively: L-Homoserine + NADP+ <=> L-Aspartate 4-semialdehyde + NADPH + H+ (R01775, EC 1.1.1.3). Catalysed by homoserine dehydrogenase: EOJ32_11135.
4. L-Homoserine <=> O-Succinyl-L-homoserine. Succinyl-CoA + L-Homoserine <=> CoA + O-Succinyl-L-homoserine (R01777, EC 2.3.1.46). Catalysed by homoserine O-succinyltransferase/O-acetyltransferase: EOJ32_11460.
5. O-Succinyl-L-homoserine => L-Cystathionine. Reaction R03260. No gene is listed for this step.
6. From the product of step 3: L-Homoserine => O-Phospho-L-homoserine. Reaction R01771. No gene is listed for this step.
7. O-Phospho-L-homoserine => L-Cystathionine. Reaction R13363. No gene is listed for this step.
8. L-Cystathionine => L-Homocysteine. L-Cystathionine + H2O <=> L-Homocysteine + Ammonia + Pyruvate (R01286, EC 4.4.1.13). Catalysed by cysteine-S-conjugate beta-lyase: EOJ32_16035; cysteine-S-conjugate beta-lyase: EOJ32_04245.
9. L-Homocysteine => L-Methionine. 5-Methyltetrahydrofolate + L-Homocysteine <=> Tetrahydrofolate + L-Methionine (R00946, EC 2.1.1.13). Catalysed by 5-methyltetrahydrofolate--homocysteine methyltransferase: bmt (EOJ32_04825), EOJ32_11495, EOJ32_11500.

Methionine degradation (module M00035, partly present)
1. L-Methionine => S-Adenosyl-L-methionine. Orthophosphate + Diphosphate + S-Adenosyl-L-methionine <=> ATP + L-Methionine + H2O (R00177, EC 2.5.1.6). Catalysed by S-adenosylmethionine synthetase: EOJ32_10165.
2. S-Adenosyl-L-methionine => S-Adenosyl-L-homocysteine. S-Adenosyl-L-methionine + DNA cytosine <=> S-Adenosyl-L-homocysteine + 5-Methylcytosine in DNA (R04858, EC 2.1.1.37). Catalysed by DNA (cytosine-5)-methyltransferase 1: EOJ32_10350.
3. S-Adenosyl-L-homocysteine => L-Homocysteine. S-Adenosyl-L-homocysteine + H2O <=> Adenosine + L-Homocysteine (R00192, EC 3.13.2.1). Catalysed by adenosylhomocysteinase: EOJ32_10160.
4. L-Serine + L-Homocysteine => L-Cystathionine. Reaction R01290. No gene is listed for this step.

Further reactions
- S-Adenosylmethioninamine => 5'-Methylthioadenosine. S-Adenosylmethioninamine + Putrescine <=> 5'-Methylthioadenosine + Spermidine (R01920, EC 2.5.1.16). Catalysed by spermidine synthase: EOJ32_18195.
- 5'-Methylthioadenosine => 5-Methylthio-D-ribose. 5'-Methylthioadenosine + H2O <=> Adenine + 5-Methylthio-D-ribose (R01401, EC 3.2.2.9). Catalysed by adenosylhomocysteine nucleosidase: EOJ32_00390, EOJ32_03330.
- 5'-Methylthioadenosine => S-Methyl-5-thio-D-ribose 1-phosphate. 5'-Methylthioadenosine + Orthophosphate <=> Adenine + S-Methyl-5-thio-D-ribose 1-phosphate (R01402, EC 2.4.2.28). Catalysed by purine-nucleoside/S-methyl-5'-thioadenosine phosphorylase / adenosine deaminase: pgeF (EOJ32_10705).
- S-Adenosyl-L-homocysteine => S-Ribosyl-L-homocysteine. S-Adenosyl-L-homocysteine + H2O <=> S-Ribosyl-L-homocysteine + Adenine (R00194, EC 3.2.2.9). Catalysed by adenosylhomocysteine nucleosidase: EOJ32_00390, EOJ32_03330.
- Methanethiol => L-Methionine. O-Acetyl-L-homoserine + Methanethiol <=> L-Methionine + Acetate (R00651, EC 2.5.1.49). Catalysed by O-acetylhomoserine (thiol)-lyase: EOJ32_11205.
- L-Homoserine => O-Acetyl-L-homoserine. Acetyl-CoA + L-Homoserine <=> CoA + O-Acetyl-L-homoserine (R01776, EC 2.3.1.31). Catalysed by homoserine O-succinyltransferase/O-acetyltransferase: EOJ32_11460.
- O-Acetyl-L-homoserine => L-Homocysteine. O-Acetyl-L-homoserine + Hydrogen sulfide <=> L-Homocysteine + Acetate (R01287, EC 2.5.1.49). Catalysed by O-acetylhomoserine (thiol)-lyase: EOJ32_11205.
- O-Acetyl-L-homoserine => L-Homocysteine. O-Acetyl-L-homoserine + Thiosulfate + Thioredoxin + H+ <=> L-Homocysteine + Sulfite + Thioredoxin disulfide + Acetate (R02026). Catalysed by O-acetylhomoserine (thiol)-lyase: EOJ32_11205.
- 2-Oxobutanoate <=> (S)-2-Aminobutanoate. (S)-2-Aminobutanoate + 2-Oxoglutarate <=> 2-Oxobutanoate + L-Glutamate (R10991, EC 2.6.1.42). Catalysed by branched-chain amino acid aminotransferase: EOJ32_00560.
- (S)-2-Aminobutanoate => gamma-L-Glutamyl-L-2-aminobutyrate. ATP + L-Glutamate + (S)-2-Aminobutanoate <=> ADP + Orthophosphate + gamma-L-Glutamyl-L-2-aminobutyrate (R10993, EC 6.3.2.2). Catalysed by glutamate---cysteine ligase: EOJ32_04655.
- O-Succinyl-L-homoserine => L-Homocysteine. O-Succinyl-L-homoserine + Hydrogen sulfide <=> L-Homocysteine + Succinate (R01288, EC 2.5.1.-). Catalysed by O-succinylhomoserine sulfhydrylase: metZ (EOJ32_15235).
- L-Cysteine <=> Pyruvate. L-Cysteine + H2O <=> Hydrogen sulfide + Pyruvate + Ammonia (R00782, EC 4.4.1.13). Catalysed by cysteine-S-conjugate beta-lyase: EOJ32_16035; cysteine-S-conjugate beta-lyase: EOJ32_04245.
- 3-Sulfino-L-alanine => 3-Sulfinylpyruvate. 3-Sulfino-L-alanine + 2-Oxoglutarate <=> 3-Sulfinylpyruvate + L-Glutamate (R02619, EC 2.6.1.1). Catalysed by aspartate aminotransferase: EOJ32_12035, EOJ32_19715; aspartate aminotransferase: EOJ32_03745.
- Mercaptopyruvate => Pyruvate. Mercaptopyruvate + Thioredoxin <=> Hydrogen sulfide + Pyruvate + Thioredoxin disulfide (R03105, EC 2.8.1.2). Catalysed by thiosulfate/3-mercaptopyruvate sulfurtransferase: sseA (EOJ32_03740).
- L-Cysteine <=> Mercaptopyruvate. L-Cysteine + 2-Oxoglutarate <=> Mercaptopyruvate + Glutamate (R00896, EC 2.6.1.1). Catalysed by aspartate aminotransferase: EOJ32_12035, EOJ32_19715; aspartate aminotransferase: EOJ32_03745.
- L-Cysteate <=> 3-Sulfopyruvate. L-Cysteate + 2-Oxoglutarate <=> 3-Sulfopyruvate + L-Glutamate (R02433, EC 2.6.1.1). Catalysed by aspartate aminotransferase: EOJ32_12035, EOJ32_19715; aspartate aminotransferase: EOJ32_03745.
- L-Cystine => Thiocysteine. L-Cystine + H2O <=> Pyruvate + Ammonia + Thiocysteine (R02408, EC 4.4.1.13). Catalysed by cysteine-S-conjugate beta-lyase: EOJ32_16035; cysteine-S-conjugate beta-lyase: EOJ32_04245.
- L-Serine => Dehydroalanine. L-Serine <=> Dehydroalanine + H2O (R00590, EC 4.3.1.17). Catalysed by L-serine dehydratase: EOJ32_14550.
- O-Phospho-L-serine <=> 3-Phosphonooxypyruvate. O-Phospho-L-serine + 2-Oxoglutarate <=> 3-Phosphonooxypyruvate + L-Glutamate (R04173, EC 2.6.1.52). Catalysed by phosphoserine aminotransferase: EOJ32_01360.
- 3-Phosphonooxypyruvate <=> 3-Phospho-D-glycerate. 3-Phospho-D-glycerate + NAD+ <=> 3-Phosphonooxypyruvate + NADH + H+ (R01513, EC 1.1.1.95). Catalysed by D-3-phosphoglycerate dehydrogenase / 2-oxoglutarate reductase: EOJ32_01365.
- O-Phospho-L-serine => L-Cysteine. O-Phospho-L-serine + Hydrogen sulfide <=> L-Cysteine + Orthophosphate (R07274, EC 2.5.1.47). Catalysed by cysteine synthase: EOJ32_10210.
- L-Methionine S-oxide => L-Methionine. L-Methionine + Thioredoxin disulfide + H2O <=> L-Methionine S-oxide + Thioredoxin (R02025, EC 1.8.4.14). Catalysed by L-methionine (R)-S-oxide reductase: EOJ32_01225.
- (2R)-3-Sulfolactate <=> 3-Sulfopyruvate. (2R)-3-Sulfolactate + NAD+ <=> 3-Sulfopyruvate + NADH + H+ (R07136, EC 1.1.1.37). Catalysed by malate dehydrogenase: EOJ32_01685, mdh (EOJ32_08530).

Compounds on the reference map, across all species
S-Adenosyl-L-methionine; S-Adenosyl-L-homocysteine; Pyruvate; L-Alanine; L-Aspartate; Glutathione; Sulfate; L-Serine; L-Methionine; Sulfite; L-Cysteine; 2-Oxobutanoate; L-Homocysteine; 5'-Methylthioadenosine; 3-Phospho-D-glycerate; L-Homoserine; Hydrogen sulfide; Methanethiol; L-Aspartate 4-semialdehyde; L-Cystine; L-Cysteate; 3-Sulfino-L-alanine; D-Cysteine; Mercaptopyruvate; O-Acetyl-L-serine; O-Phospho-L-serine; O-Acetyl-L-homoserine; O-Phospho-L-homoserine; O-Succinyl-L-homoserine; S-Adenosylmethioninamine; 4-Methylthio-2-oxobutanoic acid; 1-Aminocyclopropane-1-carboxylate; L-Homocystine; Thiocysteine; Dehydroalanine; L-Cystathionine; (S)-2-Aminobutanoate; L-Methionine S-oxide; 4-Phospho-L-aspartate; 5-Methylthio-D-ribose; N-Formylmethionine; 3-Phosphonooxypyruvate; S-Inosyl-L-homocysteine; S-Ribosyl-L-homocysteine; S-Methyl-5-thio-D-ribose 1-phosphate; S-Methyl-5-thio-D-ribulose 1-phosphate; Nicotianamine; Aminoacyl-L-methionine; S-Glutathionyl-L-cysteine; 3-Sulfinylpyruvate; 3-Sulfopyruvate; 3-Mercaptolactate; S-Sulfo-L-cysteine; Ethylene; 3-(Methylthio)propanoate; Sulfur dioxide; 1-Deoxy-D-xylulose 5-phosphate; HSO3-; (S)-3-Sulfolactate; (2R)-3-Sulfolactate; 1,2-Dihydroxy-5-(methylthio)pent-1-en-3-one; 2,3-Diketo-5-methylthiopentyl-1-phosphate; 2-Hydroxy-3-keto-5-methylthiopentenyl-1-phosphate; N-Acyl-L-homoserine lactone; 5'-S-Methyl-5'-thioinosine; gamma-L-Glutamyl-L-2-aminobutyrate; Ophthalmate; S-Methyl-1-thio-D-xylulose 5-phosphate

Modules complete in this genome
- Cysteine biosynthesis, serine => cysteine (M00021)

Related pathways
- Glycolysis / Gluconeogenesis; Alanine, aspartate and glutamate metabolism; Glycine, serine and threonine metabolism; Valine, leucine and isoleucine biosynthesis; Taurine and hypotaurine metabolism; Glutathione metabolism; Pyruvate metabolism; Propanoate metabolism; Pantothenate and CoA biosynthesis; Terpenoid backbone biosynthesis; Sulfur metabolism
